# Nucleotide metabolism > purines > extracellular ATP

Organism: Beta vulgaris subsp. vulgaris
Source: MapMan bin assignment (MapMan store resource 534)

Nucleotide metabolism > purines > extracellular ATP > ATP exporter (ANT1) (1):
bv2_034510_ifim

Nucleotide metabolism > purines > extracellular ATP > apyrase (APY) (2):
- bv6_153890_nycq
- bv7_171700_yxas

Nucleotide metabolism > purines > extracellular ATP > adenosine proton symporter (ENT3) (1):
- bv_013340_xhnt

Nucleotide metabolism > purines > extracellular ATP > nucleoside hydrolase (NSH3) (2):
- bv3_068280_yfqy
- bv8_192710_uwjj

Nucleotide metabolism > purines > extracellular ATP > adenine uptake transporter (AZG) (3):
- bv7_178510_adqf
- bv7_178500_eosp
- bv2_030010_hror

Identifier: 6.1.6
Parent bin: Nucleotide metabolism > purines
Child terms with annotated genes: Nucleotide metabolism > purines > extracellular ATP > ATP exporter (ANT1) (1); Nucleotide metabolism > purines > extracellular ATP > apyrase (APY) (2); Nucleotide metabolism > purines > extracellular ATP > adenosine proton symporter (ENT3) (1); Nucleotide metabolism > purines > extracellular ATP > nucleoside hydrolase (NSH3) (2); Nucleotide metabolism > purines > extracellular ATP > adenine uptake transporter (AZG) (3)
